Organism: Brevundimonas subvibrioides ATCC 15264. Proteins placed by automatic annotation (unreviewed entries).

Sub-pathway: L-kynurenine from L-tryptophan
Step 1 of 2: tryptophan 2,3-dioxygenase (EC 1.13.11.11). Genes: kynA (Bresu_0748, D9QLX9)
  L-tryptophan + O2 = N-formyl-L-kynurenine [RHEA:24536]

Pathway: L-tryptophan degradation via kynurenine pathway (amino-acid degradation) in Brevundimonas subvibrioides ATCC 15264.
